Borrelia miyamotoi HT31

Carbohydrate-active enzymes of this genome, by CAZy family (locus or protein name [GenBank protein]).
Taxonomy ID: 47466
Lineage: cellular organisms; Bacteria; Pseudomonadati; Spirochaetota; Spirochaetia; Spirochaetales; Borreliaceae; Borrelia
Glycoside Hydrolases (GH) in 5 proteins; GlycosylTransferases (GT) in 5 proteins; Carbohydrate Esterases (CE) in 1 proteins; Carbohydrate-Binding Modules (CBM) in 3 proteins

GH3
  BmHH_00628 (NagZ) [BCR09013.1]
GH23
  BmHH_00264 [BCR08669.1]
GH63
  BmHH_00378 [BCR08783.1]
GH77
  BmHH_00164 (MalQ) [BCR08573.1]
GHnc
  BmHH_00536 [BCR08930.1]
GT4
  BmHH_00462 [BCR08860.1]
GT28
  BmHH_00783 (MurG) [BCR09159.1]
GT51
  BmHH_00746 (MrcA) [BCR09125.1]
GT119
  BmHH_00733 (RodA) [BCR09112.1]
  BmHH_00307 (Ftsw_1) [BCR08712.1]
CE9
  BmHH_00151 (NagA) [BCR08560.1]
CBM50
  BmHH_00778 [BCR09154.1]
CBM50+CBM50
  BmHH_00267 [BCR08672.1]
CBM50+CBM50+CBM50+CBM50+CBM50
  BmHH_00634 [BCR09018.1]